Organism: Rubrivivax gelatinosus IL144. Proteins placed by automatic annotation (unreviewed entries).

Member: acyl phosphate:glycerol-3-phosphate acyltransferase (EC 2.3.1.275). Genes: plsY (RGE_18580, I0HQB2)
  an acyl phosphate + sn-glycerol 3-phosphate = a 1-acyl-sn-glycero-3-phosphate + phosphate [RHEA:34075]
Member: phosphate acyltransferase (EC 2.3.1.274). Genes: plsX (RGE_41140, I0HWR3)
  a fatty acyl-[ACP] + phosphate = an acyl phosphate + holo-[ACP] [RHEA:42292]

Pathway: phospholipid metabolism (lipid metabolism) in Rubrivivax gelatinosus IL144.
